Lipid metabolism > fatty acid biosynthesis > fatty acid desaturation > delta-9 stearoyl-ACP desaturase
Zostera marina, MapMan bin assignment (PLAZA 5.0)

Identifier: 5.1.7.2
Parent bin: Lipid metabolism > fatty acid biosynthesis > fatty acid desaturation

Genes assigned to this bin (2):
- Zosma05g06900
- Zosma05g30160
